Organism: Cicer arietinum ICC4958
Source: Carietinum_icc4958Cyc enzyme list, placed on PMN pathways by enzyme name (computationally predicted pathway/genome database)

Reaction steps:
1. acetyl-CoA + spermine => N1-acetylspermine + coenzyme A + H+ (EC 2.3.1.57)
   no enzyme is linked to this step in the database
2. N1-acetylspermine + dioxygen + H2O => spermidine + 3-acetamidopropanal + hydrogen peroxide (EC 1.5.3.13)
   no enzyme is linked to this step in the database
3. spermine + dioxygen + H2O => spermidine + 3-aminopropanal + hydrogen peroxide (EC 1.5.3.17, 1.5.3.16)
   enzyme: spermine oxidase, encoded by Ca_12844, Ca_19929, Ca_00048, Ca_24194, Ca_24274, Ca_15327, Ca_28186, Ca_08670, Ca_03058, Ca_18581
4. acetyl-CoA + spermidine => N1-acetylspermidine + H+ + coenzyme A (EC 2.3.1.57)
   enzyme: diamine N-acetyltransferase, encoded by Ca_07612, Ca_07664
   follows step 2
5. N1-acetylspermidine + dioxygen + H2O => putrescine + 3-acetamidopropanal + hydrogen peroxide (EC 1.5.3.13, 1.5.3.17)
   enzyme: N1-acetylspermidine oxidase, encoded by Ca_12844, Ca_19929, Ca_00048, Ca_24194, Ca_24274, Ca_15327, Ca_28186, Ca_08670, Ca_03058, Ca_18581

Genes (12): Ca_12844, Ca_19929, Ca_00048, Ca_24194, Ca_24274, Ca_15327, Ca_28186, Ca_08670, Ca_03058, Ca_18581, Ca_07612, Ca_07664

This is the pathway spermine and spermidine degradation I

Identifier: PWY-6117
Synonyms: polyamine degradation I
Pathway class: Spermine and Spermidine Degradation
Expected taxonomic range: Opisthokonta; Apicomplexa
References: PMID 13678416, 16756494, 15221502, 17371265

Summary (from the reference record of this pathway):
General Background Polyamines such as spermine and spermidine are required for normal cellular function through their interaction with cellular macromolecules. They are critical regulators of cell growth, differentiation and death. Their metabolism is complex and many mechanisms regulate their levels to maintain polyamine homeostasis, including transcriptional, translational and post-translational regulation. Polyamine research has been of particular interest in the development of drugs to treat parasitic infections and cancer. Polyamines are found in all forms of life with the exception of the Methanobacteriales and Halobacteriales orders of archaea. In eukaryotic cells, the three polyamines spermine, spermidine and putrescine are biosynthesized from L-arginine (via L-ornithine) and L-methionine (see pathways spermine biosynthesis, spermidine biosynthesis I and putrescine biosynthesis III). Their degradation has been described as a retroconversion (or counter-conversion) of the biosynthetic process. Reviewed in [PMID 13678416] and [PMID 16756494]. Also see putrescine degradation III. About This Pathway In mammalian cells, the main mechanism for spermine and spermidine degradation involves the use of acetyl-CoA to convert them to N1-acetylated derivatives in the cytosol (a rate-limiting, or regulatory step) controlled by the inducible enzyme spermidine/spermine N1-acetyltransferase. This is followed by oxidation of the N1-acetylated derivatives in perosxisomes by a peroxisomal polyamine oxidase that has a preference for acetylated substrates. In addition, a cytosolic spermine oxidase degrades spermine to spermidine. The 3-aminopropanal formed in this reaction is an intermediate in β-alanine biosynthesis (see β-alanine biosynthesis I and β-alanine biosynthesis). The metabolic fate of 3-acetamidopropanal is unclear, although it may be metabolized within peroxisomes by aldehyde and alcohol dehydrogenases and may give rise to β-alanine via EC 3.5.1.21 (reviewed in [PMID 15221502]). Hydrogen peroxide may be degraded by peroxisomal catalase. In addition to their retroconversion to spermidine or putrescine, the N1-acetylated derivatives are also be exported from normal cells into the extracellular environment, as is putrescine. However, they are found in high concentration inside cancer cells, which links altered polyamine metabolism with carcinogenesis. This is an active field of research. The direct conversion of spermine to spermidine without acetylation, via spermine oxidase, is a more recent discovery and its significance to polyamine metabolism is under investigation. Reviewed in [PMID 13678416, 16756494] and [PMID 17371265].
